D-ribose degradation in Ulvibacterium marinum

Class: Carbohydrate metabolism. Proteins placed by automatic annotation (unreviewed entries).

Sub-pathway: D-ribose 5-phosphate from beta-D-ribopyranose
Step 2 of 2: ribokinase (EC 2.7.1.15). Genes: rbsK (D7Z94_00365, A0A3B0CF63)
  D-ribose + ATP = D-ribose 5-phosphate + ADP + H(+) [RHEA:13697]
